Organism: Miscanthus sinensis
Source: MapMan bin assignment (PLAZA 5.0)

Genes assigned to this bin (2):
- Misin10G088000
- Misin09G129300

MapMan bin: External stimuli response > symbiont > arbuscule branching > transcription factor (RAD1)
Identifier: 26.10.2.3
Parent bin: External stimuli response > symbiont > arbuscule branching
